Organism: Symbiodinium natans. Proteins placed by automatic annotation (unreviewed entries).

Other members. Genes: SNAT2548_LOCUS7750 (A0A812K640)

Pathway: tetrahydrobiopterin biosynthesis (cofactor biosynthesis) in Symbiodinium natans.
